Nucleotide Salvage Pathway in Mycoplasma wenyonii str Massachusetts
Subsystem of EMBL GEMs Mycoplasma wenyonii str Massachusetts, a genome-scale metabolic model of Mycoplasma wenyonii str Massachusetts. It holds 41 reactions and 12 genes.
The model file names no subsystems; reactions are grouped by the subsystem or pathway that their identifiers have in BiGG, VMH, KEGG or MetaCyc, so a group may be only a fragment of its pathway.

- AMP + ATP ⇌ 2 ADP in the cytosol. Adenylate kinase (EC 2.7.4.3), encoded by WP_014849860.1.
- AMP + GTP ⇌ ADP + GDP in the cytosol. Adentylate kinase (GTP) (EC 2.7.4.4), encoded by WP_014849682.1 or WP_014849860.1.
- AMP + ITP ⇌ ADP + IDP in the cytosol. Adentylate kinase (ITP), encoded by WP_014849860.1.
- AMP + H2O → Adenine + Alpha-D-Ribose 5-phosphate in the cytosol. AMP nucleosidase (EC 3.2.2.4), no gene assigned.
- Adenosine + Phosphate ⇌ Adenine + Alpha-D-Ribose 1-phosphate in the cytosol. Purine-nucleoside phosphorylase (Adenosine) (EC 2.4.2.1), encoded by WP_014849703.1.
- Deoxyadenosine + Phosphate ⇌ 2-Deoxy-D-ribose 1-phosphate + Adenine in the cytosol. Purine-nucleoside phosphorylase (Deoxyadenosine) (EC 2.4.2.1), encoded by WP_014849703.1.
- Deoxyuridine + Phosphate ⇌ 2-Deoxy-D-ribose 1-phosphate + Uracil in the cytosol. Deoxyuridine phosphorylase (EC 2.4.2.4), encoded by WP_014849703.1.
- Deoxyguanosine + Phosphate ⇌ 2-Deoxy-D-ribose 1-phosphate + Guanine in the cytosol. Purine-nucleoside phosphorylase (Deoxyguanosine) (EC 2.4.2.4), encoded by WP_014849703.1.
- Deoxyinosine + Phosphate ⇌ 2-Deoxy-D-ribose 1-phosphate + Hypoxanthine in the cytosol. Purine-nucleoside phosphorylase (Deoxyinosine) (EC 2.4.2.4), encoded by WP_014849703.1.
- Phosphate + Thymidine ⇌ 2-Deoxy-D-ribose 1-phosphate + Thymine in the cytosol. Thymidine phosphorylase (EC 2.4.2.4), no gene assigned.
- Hypoxanthine + 5-Phospho-alpha-D-ribose 1-diphosphate → IMP + Diphosphate in the cytosol. Hypoxanthine phosphoribosyltransferase (Hypoxanthine) (EC 2.4.2.8), encoded by WP_014849573.1.
- Inosine + Phosphate ⇌ Hypoxanthine + Alpha-D-Ribose 1-phosphate in the cytosol. Purine-nucleoside phosphorylase (Inosine) (EC 2.4.2.15), encoded by WP_014849703.1.
- Guanosine + Phosphate ⇌ Guanine + Alpha-D-Ribose 1-phosphate in the cytosol. Purine-nucleoside phosphorylase (Guanosine) (EC 2.4.2.15), encoded by WP_014849703.1.
- Guanine + 5-Phospho-alpha-D-ribose 1-diphosphate → GMP + Diphosphate in the cytosol. Guanine phosphoribosyltransferase (EC 2.4.2.8), encoded by WP_014849573.1.
- ATP + GMP ⇌ ADP + GDP in the cytosol. Guanylate kinase (GMP:ATP) (EC 2.7.4.8), encoded by WP_014849682.1.
- Phosphate + Xanthosine ⇌ Alpha-D-Ribose 1-phosphate + Xanthine in the cytosol. Purine-nucleoside phosphorylase (Xanthosine) (EC 2.4.2.1), encoded by WP_014849703.1.
- Phosphate + Uridine ⇌ Alpha-D-Ribose 1-phosphate + Uracil in the cytosol. Pyrimidine-nucleoside phosphorylase (uracil) (EC 2.4.2.3), no gene assigned.
- 5-Phospho-alpha-D-ribose 1-diphosphate + Uracil → Diphosphate + UMP in the cytosol. Uracil phosphoribosyltransferase (EC 2.4.2.9), encoded by WP_014850161.1.
- ATP + UMP ⇌ ADP + UDP in the cytosol. UMP kinase (EC 2.7.4.4), encoded by WP_014849606.1.
- Cytosine + H+ + H2O → Ammonium + Uracil in the cytosol. Cytosine deaminase (EC 3.5.4.1), no gene assigned.
- Deoxyadenosine + H+ + H2O → Deoxyinosine + Ammonium in the cytosol. Deoxyadenosine deaminase (EC 3.5.4.4), no gene assigned.
- ATP + DGMP ⇌ ADP + DGDP in the cytosol. Deoxyguanylate kinase (dGMP:ATP) (EC 2.7.4.8), encoded by WP_014849682.1.
- ATP + DGDP ⇌ ADP + DGTP in the cytosol. Nucleoside-diphosphate kinase (ATP:dGDP) (EC 2.7.4.6), no gene assigned.
- ATP + Deoxyuridine → ADP + DUMP + H+ in the cytosol. Deoxyuridine kinase (ATP:Deoxyuridine) (EC 2.7.1.21), encoded by WP_014849565.1.
- ATP + DUMP ⇌ ADP + DUDP in the cytosol. Uridylate kinase (dUMP) (EC 2.7.4.9), encoded by WP_014849606.1.
- H2O + Inosine → Hypoxanthine + D-Ribose in the cytosol. Inosine hydrolase (EC 3.2.2.8), no gene assigned.
- ATP + H+ + Nicotinate D-ribonucleotide ⇌ Deamino-NAD+ + Diphosphate in the cytosol. Nicotinate-nucleotide adenylyltransferase (EC 2.7.7.18), encoded by WP_014849661.1.
- CMP + H2O → Cytidine + Phosphate in the cytosol. 5'-nucleotidase (CMP) (EC 3.1.3.91), no gene assigned.
- Cytidine + H+ + H2O → Ammonium + Uridine in the cytosol. Cytidine deaminase (EC 3.5.4.5), no gene assigned.
- H2O + ITP → H+ + IDP + Phosphate in the cytosol. Nucleoside-triphosphatase (ITP) (EC 3.6.1.5), no gene assigned.
- H+ + Phosphoenolpyruvate + UDP → Pyruvate + UTP in the cytosol. Pyruvate kinase(2) (EC 2.7.1.40), no gene assigned.
- ADP + Reduced thioredoxin → DADP + H2O + Oxidized thioredoxin in the cytosol. Ribonucleoside-diphosphate reductase (ADP) (EC 1.17.4.1), encoded by WP_014850068.1 and WP_014850069.1 and WP_014850070.1.
- ATP + DADP ⇌ ADP + DATP in the cytosol. Nucleoside-diphosphate kinase (ATP:dADP) (EC 2.7.4.6), no gene assigned.
- GDP + Reduced thioredoxin → DGDP + H2O + Oxidized thioredoxin in the cytosol. Ribonucleoside-diphosphate reductase (GDP) (EC 1.17.4.1), encoded by WP_014850068.1 and WP_014850069.1 and WP_014850070.1.
- CDP + Reduced thioredoxin → DCDP + H2O + Oxidized thioredoxin in the cytosol. Ribonucleoside-diphosphate reductase (CDP) (EC 1.17.4.1), encoded by WP_014850068.1 and WP_014850069.1 and WP_014850070.1.
- ATP + DCDP ⇌ ADP + DCTP in the cytosol. Nucleoside-diphosphate kinase (ATP:dCDP) (EC 2.7.4.6), no gene assigned.
- Reduced thioredoxin + UDP → DUDP + H2O + Oxidized thioredoxin in the cytosol. Ribonucleoside-diphosphate reductase (UDP) (EC 1.17.4.1), encoded by WP_014850068.1 and WP_014850069.1 and WP_014850070.1.
- CTP + Reduced thioredoxin → DCTP + H2O + Oxidized thioredoxin in the cytosol. Ribonucleoside triphosphate reductase  CTP (EC 1.17.4.2), no gene assigned.
- ATP + Thymidine → ADP + DTMP + H+ in the cytosol. Thymidine kinase (ATP:thymidine) (EC 2.7.1.21), encoded by WP_014849565.1.
- ATP + DTMP ⇌ ADP + DTDP in the cytosol. DTMP kinase (EC 2.7.4.9), encoded by WP_014850120.1.
- ATP + DTDP ⇌ ADP + DTTP in the cytosol. Nucleoside-diphosphate kinase (ATP:dTDP) (EC 2.7.4.6), no gene assigned.

Genes: WP_014849860.1, WP_014849682.1, WP_014850120.1, WP_014849565.1, WP_014849703.1, WP_014849573.1, WP_014849661.1, WP_014850068.1, WP_014850069.1, WP_014850070.1, WP_014849606.1, WP_014850161.1